EMBL GEMs Streptomyces aurantiacus NRRL ISP 5412: Methylglyoxal Metabolism
Organism: Streptomyces aurantiacus NRRL ISP 5412
4 reactions and 6 genes.
The model file names no subsystems; reactions are grouped by the subsystem or pathway that their identifiers have in BiGG, VMH, KEGG or MetaCyc, so a group may be only a fragment of its pathway.

1. Methylglyoxal synthase (MGSA), EC 4.2.3.3
   Dihydroxyacetone phosphate → Methylglyoxal + Phosphate  (cytosol)
   Genes: WP_055512136.1 (can also be spontaneous)

2. Aldose reductase (methylglyoxal) (ALR2), EC 1.1.1.-
   H+ + Methylglyoxal + Nicotinamide adenine dinucleotide phosphate - reduced → Acetol + Nicotinamide adenine dinucleotide phosphate  (cytosol)
   Genes: WP_055512182.1 or WP_055513996.1

3. Lactoylglutathione lyase (LGTHL), EC 4.4.1.5
   Reduced glutathione + Methylglyoxal → (R)-S-Lactoylglutathione  (cytosol)
   Genes: WP_055518150.1

4. Hydroxyacylglutathione hydrolase (GLYOX), EC 3.1.2.6
   H2O + (R)-S-Lactoylglutathione → Reduced glutathione + H+ + D-Lactate  (cytosol)
   Genes: WP_055510073.1 or WP_055515730.1